Organism: Fraxinus excelsior (European ash)

Inferred computationally, by protein orthology, from the curated rice pathway; names of forms and residue numbers follow that pathway's proteins.

Steps:

Reaction 1: (-)-(4S)-limonene synthase
Inputs: GPP
Outputs: (-)-limonene + PPi
Location: plastid stroma
Enzyme or catalyst: Homologues of exostosin family protein (LOC_OS01G01780.1), (4S)-limonene synthase activity (EC 4.2.3.16)
Where:
  GPP = geranyl diphosphate
  (-)-limonene = (4S)-limonene
  Homologues of exostosin family protein (LOC_OS01G01780.1) = any of FRAEX38873_v2_000039220, FRAEX38873_v2_000295270

Members (2): FRAEX38873_v2_000039220, FRAEX38873_v2_000295270

Name of the pathway: Oleoresin monoterpene volatiles biosynthesis
Plant Reactome R-FEX-1119593; GO: monoterpene biosynthetic process (GO:0043693)

Parent pathway: Secondary metabolism